A KEGG organism pathway
Organism: Halanaerobium hydrogeniformans (Prokaryotes > Bacteria > Clostridia > Halanaerobium)
Derived from the reference map by orthology, which does not show that the pathway is active here.

[Reaction sequence 1]
1. D-Glucuronate <=> D-Fructuronate (R01482, EC 5.3.1.12). Catalysed by glucuronate isomerase: Halsa_0912.
2. D-Fructuronate <=> D-Mannonate. D-Mannonate + NAD+ <=> D-Fructuronate + NADH + H+ (R02454, EC 1.1.1.57). Catalysed by fructuronate reductase: Halsa_0906.
3. D-Mannonate <=> 2-Dehydro-3-deoxy-D-gluconate. D-Mannonate <=> 2-Dehydro-3-deoxy-D-gluconate + H2O (R05606, EC 4.2.1.8). Catalysed by mannonate dehydratase: Halsa_0905, Halsa_2367.
4. 2-Dehydro-3-deoxy-D-gluconate <=> 2-Dehydro-3-deoxy-6-phospho-D-gluconate. ATP + 2-Dehydro-3-deoxy-D-gluconate <=> ADP + 2-Dehydro-3-deoxy-6-phospho-D-gluconate (R01541, EC 2.7.1.45). Catalysed by 2-dehydro-3-deoxygluconokinase: Halsa_0025, Halsa_0026.
5. 2-Dehydro-3-deoxy-6-phospho-D-gluconate <=> Pyruvate + D-Glyceraldehyde 3-phosphate. 2-Dehydro-3-deoxy-6-phospho-D-gluconate <=> D-Glyceraldehyde 3-phosphate + Pyruvate (R05605, EC 4.1.2.14). Catalysed by 2-dehydro-3-deoxyphosphogluconate aldolase / (4S)-4-hydroxy-2-oxoglutarate aldolase: Halsa_0024.

[Reaction sequence 2]
1. D-Galacturonate <=> D-Tagaturonate (R01983, EC 5.3.1.12). Catalysed by glucuronate isomerase: Halsa_0912.
2. D-Tagaturonate => D-Altronate. D-Altronate + NAD+ <=> D-Tagaturonate + NADH + H+ (R02555, EC 1.1.1.58). Catalysed by tagaturonate reductase: Halsa_0910.
3. D-Altronate => 2-Dehydro-3-deoxy-D-gluconate. D-Altronate <=> 2-Dehydro-3-deoxy-D-gluconate + H2O (R01540, EC 4.2.1.7). Catalysed by altronate hydrolase: Halsa_0913.
4. 2-Dehydro-3-deoxy-D-gluconate <=> 2-Dehydro-3-deoxy-6-phospho-D-gluconate. Reaction R01541 (Halsa_0025, Halsa_0026), as in step 4 of reaction sequence 1.
5. 2-Dehydro-3-deoxy-6-phospho-D-gluconate <=> Pyruvate + D-Glyceraldehyde 3-phosphate. Reaction R05605 (Halsa_0024), as in step 5 of reaction sequence 1.

[Further reactions]
  UDP-glucose <=> UDP-glucuronate. UDP-glucose + H2O + 2 NAD+ <=> UDP-glucuronate + 2 NADH + 2 H+ (R00286, EC 1.1.1.22). Catalysed by UDPglucose 6-dehydrogenase: Halsa_2338.
  beta-D-Glucuronoside => D-Glucuronate. H2O + beta-D-Glucuronoside <=> D-Glucuronate + Alcohol (R01478, EC 3.2.1.31). Catalysed by beta-glucuronidase: Halsa_1075.
  Xylitol <=> D-Xylulose. Xylitol + NAD+ <=> D-Xylulose + NADH + H+ (R01896, EC 1.1.1.14). Catalysed by L-iditol 2-dehydrogenase: Halsa_0267.
  D-Xylulose <=> D-Xylulose 5-phosphate. ATP + D-Xylulose <=> ADP + D-Xylulose 5-phosphate (R01639, EC 2.7.1.17). Catalysed by xylulokinase: Halsa_0247, Halsa_0664.
  D-Glucose 1-phosphate => UDP-glucose. UTP + D-Glucose 1-phosphate <=> Diphosphate + UDP-glucose (R00289, EC 2.7.7.9). Catalysed by UTP--glucose-1-phosphate uridylyltransferase: Halsa_0451.
  D-Tagaturonate <=> D-Fructuronate (R11624, EC 5.1.2.7). Catalysed by tagaturonate epimerase: Halsa_0911.
  D-Ribulose 5-phosphate <=> D-Xylulose 5-phosphate (R01529, EC 5.1.3.1). Catalysed by ribulose-phosphate 3-epimerase: Halsa_1572.
  D-Ribulose 1-phosphate <=> Glycerone phosphate + Glycolaldehyde (R12696, EC 4.1.2.17). Catalysed by L-fuculose-phosphate aldolase: Halsa_0656, Halsa_2119.

Name of this pathway: Pentose and glucuronate interconversions - Halanaerobium hydrogeniformans
KEGG pathway has00040
Class: Metabolism > Carbohydrate metabolism

[Modules complete in this genome]
  Glucuronate degradation, glucuronate => pyruvate + glyceraldehyde-3P (M00061)
  Galacturonate degradation, bacteria, galacturonate => pyruvate + glyceraldehyde-3P (M00631)
